N(7)-methylguanine-tRNA biosynthesis in Vibrio gigantis

Class: tRNA modification. Proteins placed by automatic annotation (unreviewed entries).

Member: tRNA (guanine(46)-N(7))-methyltransferase (EC 2.1.1.33). Genes: trmB (F4W18_20535, A0A5M9NBC0)
  guanosine(46) in tRNA + S-adenosyl-L-methionine = N(7)-methylguanosine(46) in tRNA + S-adenosyl-L-homocysteine [RHEA:42708]
